A KEGG organism pathway
Organism: Pseudoxanthomonas japonensis (Prokaryotes > Bacteria > other Gammaproteobacteria > Pseudoxanthomonas)
Derived from the reference map by orthology, which does not show that the pathway is active here.
Only part of this genome's gene assignments is listed here.

[Reactions]
3-[(3aS,4S,5R,7aS)-5-Hydroxy-7a-methyl-1-oxooctahydro-1H-inden-4-yl]-3-oxopropanoyl-CoA => Acetyl-CoA + (3aS,4S,5R,7aS)-5-Hydroxy-7a-methyl-1-oxooctahydro-1H-indene-4-carboxyl-CoA. 3-[(3aS,4S,5R,7aS)-5-Hydroxy-7a-methyl-1-oxooctahydro-1H-inden-4-yl]-3-oxopropanoyl-CoA + CoA <=> (3aS,4S,5R,7aS)-5-Hydroxy-7a-methyl-1-oxooctahydro-1H-indene-4-carboxyl-CoA + Acetyl-CoA (R13479, EC 2.3.1.16). Catalysed by acetyl-CoA acyltransferase: LAG73_08330.
9-Carboxy-6-methyl-3,7-dioxononanoyl-CoA => Acetyl-CoA + 7-Carboxy-4-methyl-5-oxoheptanoyl-CoA. 9-Carboxy-6-methyl-3,7-dioxononanoyl-CoA + CoA <=> 7-Carboxy-4-methyl-5-oxoheptanoyl-CoA + Acetyl-CoA (R13483, EC 2.3.1.16). Catalysed by acetyl-CoA acyltransferase: LAG73_08330.
3,24-Dioxocholest-4-en-26-oyl-CoA => Propanoyl-CoA + 3-Oxochol-4-en-24-oyl-CoA. 3,24-Dioxocholest-4-en-26-oyl-CoA + CoA <=> 3-Oxochol-4-en-24-oyl-CoA + Propanoyl-CoA (R13467, EC 2.3.1.16). Catalysed by acetyl-CoA acyltransferase: LAG73_08330.
3,22-Dioxochol-4-en-24-oyl-CoA => Acetyl-CoA + 3-Oxopregnene-20-carboxyl-CoA. 3,22-Dioxochol-4-en-24-oyl-CoA + CoA <=> 3-Oxopregnene-20-carboxyl-CoA + Acetyl-CoA (R13471, EC 2.3.1.16). Catalysed by acetyl-CoA acyltransferase: LAG73_08330.

Name of this pathway: Steroid degradation - Pseudoxanthomonas japonensis
KEGG pathway pjp00984
Class: Metabolism > Xenobiotics biodegradation and metabolism
